Fatty acid biosynthesis in Salinimonas sediminis

Class: Lipid metabolism. Proteins placed by automatic annotation (unreviewed entries).

Member: enoyl-[acyl-carrier-protein] reductase (NADH) (EC 1.3.1.9); trans-2-enoyl-CoA reductase (NAD(+)) (EC 1.3.1.44). Genes: fabV (D0Y50_16305, A0A346NQH9)
  a 2,3-saturated acyl-[ACP] + NAD(+) = a (2E)-enoyl-[ACP] + NADH + H(+) [RHEA:10240]
  a 2,3-saturated acyl-CoA + NAD(+) = a (2E)-enoyl-CoA + NADH + H(+) [RHEA:18177]
Member: beta-ketoacyl-[acyl-carrier-protein] synthase III (EC 2.3.1.180). Genes: fabH (D0Y50_07935, A0A346NL91)
  malonyl-[ACP] + acetyl-CoA + H(+) = 3-oxobutanoyl-[ACP] + CO2 + CoA [RHEA:12080]
Member: 3-hydroxyacyl-[acyl-carrier-protein] dehydratase (EC 4.2.1.59); trans-2-decenoyl-[acyl-carrier-protein] isomerase (EC 5.3.3.14). Genes: fabA (D0Y50_09510, A0A346NM28)
  a (3R)-hydroxyacyl-[ACP] = a (2E)-enoyl-[ACP] + H2O [RHEA:13097]
  (3R)-hydroxydecanoyl-[ACP] = (2E)-decenoyl-[ACP] + H2O [RHEA:41860]
  (2E)-decenoyl-[ACP] = (3Z)-decenoyl-[ACP] [RHEA:23568]
Member: 3-oxoacyl-[acyl-carrier-protein] reductase (EC 1.1.1.100). Genes: fabG (D0Y50_07945, A0A346NL93)
  a (3R)-hydroxyacyl-[ACP] + NADP(+) = a 3-oxoacyl-[ACP] + NADPH + H(+) [RHEA:17397]
Member: beta-ketoacyl-[acyl-carrier-protein] synthase I (EC 2.3.1.41). Genes: D0Y50_12315 (A0A346NNF8)
  a fatty acyl-[ACP] + malonyl-[ACP] + H(+) = a 3-oxoacyl-[ACP] + holo-[ACP] + CO2 [RHEA:22836]
  (3Z)-decenoyl-[ACP] + malonyl-[ACP] + H(+) = 3-oxo-(5Z)-dodecenoyl-[ACP] + holo-[ACP] + CO2 [RHEA:54940]
Member: beta-ketoacyl-[acyl-carrier-protein] synthase I (EC 2.3.1.41); beta-ketoacyl-[acyl-carrier-protein] synthase II (EC 2.3.1.179). Genes: fabF (D0Y50_07955, A0A346NSD8)
  a fatty acyl-[ACP] + malonyl-[ACP] + H(+) = a 3-oxoacyl-[ACP] + holo-[ACP] + CO2 [RHEA:22836]
  (9Z)-hexadecenoyl-[ACP] + malonyl-[ACP] + H(+) = 3-oxo-(11Z)-octadecenoyl-[ACP] + holo-[ACP] + CO2 [RHEA:55040]
Other members. Genes: D0Y50_00875 (A0A346NHN9), acpP (D0Y50_07950, A0A346NL94), D0Y50_15480 (A0A346NQ31)
